# Lipid metabolism > glycerolipid biosynthesis > phosphatidylethanolamine > lyso-phosphatidylethanolamine acyltransferase (LPEAT)

Organism: Oryza sativa ssp. japonica
Source: MapMan bin assignment (PLAZA 5.0)

Genes assigned to this bin (2):
- LOC4338527 (lysophospholipid acyltransferase LPEAT1)
- LOC4342043 (lysophospholipid acyltransferase LPEAT2)

Identifier: 5.2.4.4
Parent bin: Lipid metabolism > glycerolipid biosynthesis > phosphatidylethanolamine
